Pathway: Pantothenate and CoA biosynthesis - Sphingobacterium spiritivorum
KEGG pathway sspi00770
Organism: Sphingobacterium spiritivorum (Prokaryotes > Bacteria > Bacteroidota > Sphingobacterium)
Derived from the reference map by orthology, which does not show that the pathway is active here.
Class: Metabolism > Metabolism of cofactors and vitamins

## Coenzyme A biosynthesis, pantothenate => CoA (module M00120, complete in this genome)
(1) Pantothenate => D-4'-Phosphopantothenate. ATP + Pantothenate <=> ADP + D-4'-Phosphopantothenate (R03018, EC 2.7.1.33). Catalysed by type I pantothenate kinase: I6J01_00195.
(2) D-4'-Phosphopantothenate => (R)-4'-Phosphopantothenoyl-L-cysteine. CTP + D-4'-Phosphopantothenate + L-Cysteine <=> CMP + Diphosphate + (R)-4'-Phosphopantothenoyl-L-cysteine (R04231, EC 6.3.2.5). Catalysed by phosphopantothenoylcysteine decarboxylase / phosphopantothenate---cysteine ligase: coaBC (I6J01_07610).
(3) (R)-4'-Phosphopantothenoyl-L-cysteine => Pantetheine 4'-phosphate. (R)-4'-Phosphopantothenoyl-L-cysteine <=> Pantetheine 4'-phosphate + CO2 (R03269, EC 4.1.1.36). Catalysed by phosphopantothenoylcysteine decarboxylase / phosphopantothenate---cysteine ligase: coaBC.
(4) Pantetheine 4'-phosphate <=> Dephospho-CoA. ATP + Pantetheine 4'-phosphate <=> Diphosphate + Dephospho-CoA (R03035, EC 2.7.7.3). Catalysed by pantetheine-phosphate adenylyltransferase: coaD (I6J01_17870).
(5) Dephospho-CoA => CoA. ATP + Dephospho-CoA <=> ADP + CoA (R00130, EC 2.7.1.24). Catalysed by dephospho-CoA kinase: I6J01_14415.

## Pantothenate biosynthesis, valine/L-aspartate => pantothenate (module M00119, partly present)
(1) L-Valine <=> 3-Methyl-2-oxobutanoic acid. L-Valine + 2-Oxoglutarate <=> 3-Methyl-2-oxobutanoic acid + L-Glutamate (R01214, EC 2.6.1.42). Catalysed by branched-chain amino acid aminotransferase: I6J01_05365, I6J01_05855, I6J01_13465.
(2) 3-Methyl-2-oxobutanoic acid => 2-Dehydropantoate. 5,10-Methylenetetrahydrofolate + 3-Methyl-2-oxobutanoic acid + H2O <=> Tetrahydrofolate + 2-Dehydropantoate (R01226, EC 2.1.2.11). Catalysed by 3-methyl-2-oxobutanoate hydroxymethyltransferase: panB (I6J01_14920).
(3) 2-Dehydropantoate <=> (R)-Pantoate. Reaction R02472. No gene is listed for this step.
(4) New starting compound: L-Aspartate => beta-Alanine. L-Aspartate <=> beta-Alanine + CO2 (R00489, EC 4.1.1.11). Catalysed by aspartate 1-decarboxylase: I6J01_05645.
(5) (R)-Pantoate + beta-Alanine => Pantothenate. ATP + (R)-Pantoate + beta-Alanine <=> AMP + Diphosphate + Pantothenate (R02473, EC 6.3.2.1). Catalysed by pantoate--beta-alanine ligase: I6J01_05640.

## Further reactions
* 3-Aminopropanal => beta-Alanine. 3-Aminopropanal + NAD+ + H2O <=> beta-Alanine + NADH + H+ (R00904, EC 1.2.1.3). Catalysed by aldehyde dehydrogenase (NAD+): I6J01_08790.
* Pyruvate => (S)-2-Acetolactate. (S)-2-Acetolactate + CO2 <=> 2 Pyruvate (R00226, EC 2.2.1.6). Catalysed by acetolactate synthase I/II/III large subunit: ilvB (I6J01_05865); acetolactate synthase I/III small subunit: ilvN (I6J01_05870).
* (S)-2-Acetolactate => (R)-2,3-Dihydroxy-3-methylbutanoate. (R)-2,3-Dihydroxy-3-methylbutanoate + NADP+ <=> (S)-2-Acetolactate + NADPH + H+ (R04439, EC 1.1.1.86). Catalysed by ketol-acid reductoisomerase: ilvC (I6J01_05880).
* (R)-2,3-Dihydroxy-3-methylbutanoate => 3-Methyl-2-oxobutanoic acid. (R)-2,3-Dihydroxy-3-methylbutanoate <=> 3-Methyl-2-oxobutanoic acid + H2O (R04441, EC 4.2.1.9). Catalysed by dihydroxy-acid dehydratase: ilvD (I6J01_05860).
* Pantetheine => Pantetheine 4'-phosphate. ATP + Pantetheine <=> ADP + Pantetheine 4'-phosphate (R02971, EC 2.7.1.33). Catalysed by type I pantothenate kinase: I6J01_00195.
* N-((R)-Pantothenoyl)-L-cysteine => (R)-4'-Phosphopantothenoyl-L-cysteine. ATP + N-((R)-Pantothenoyl)-L-cysteine <=> ADP + (R)-4'-Phosphopantothenoyl-L-cysteine (R04391, EC 2.7.1.33). Catalysed by type I pantothenate kinase: I6J01_00195.

## Modules complete in this genome
* Valine/isoleucine biosynthesis, pyruvate => valine / 2-oxobutanoate => isoleucine (M00019)
* Coenzyme A biosynthesis, pantothenate => CoA (M00120)
